# Lipid metabolism > lipid degradation > phospholipase activities > phospholipase A2 activities > phospholipase A2 (pPLA2-III)

Organism: Eragrostis curvula
Source: MapMan bin assignment (PLAZA 5.0)

Genes assigned to this bin (9):
EJB05_00386, EJB05_05481, EJB05_05483, EJB05_05486, EJB05_07309, EJB05_14644, EJB05_14653, EJB05_52230, EJB05_56276

Identifier: 5.7.2.2.4
Parent bin: Lipid metabolism > lipid degradation > phospholipase activities > phospholipase A2 activities
